MapMan bin: RNA processing > RNA 3'-end processing > snRNA maturation > DSP snRNA processing complex
Species: Zostera marina
Database: MapMan bin assignment (PLAZA 5.0)
Identifier: 16.3.2.1
Parent bin: RNA processing > RNA 3'-end processing > snRNA maturation
Child terms with annotated genes: RNA processing > RNA 3'-end processing > snRNA maturation > DSP snRNA processing complex > component DSP1 (1); RNA processing > RNA 3'-end processing > snRNA maturation > DSP snRNA processing complex > component DSP2 (1); RNA processing > RNA 3'-end processing > snRNA maturation > DSP snRNA processing complex > component DSP3/SIEL (1); RNA processing > RNA 3'-end processing > snRNA maturation > DSP snRNA processing complex > component DSP4 (1); RNA processing > RNA 3'-end processing > snRNA maturation > DSP snRNA processing complex > nuclease component CPSF73-I (2)

RNA processing > RNA 3'-end processing > snRNA maturation > DSP snRNA processing complex > component DSP1 (1):
- Zosma01g32010

RNA processing > RNA 3'-end processing > snRNA maturation > DSP snRNA processing complex > component DSP2 (1):
Zosma05g11590

RNA processing > RNA 3'-end processing > snRNA maturation > DSP snRNA processing complex > component DSP3/SIEL (1):
Zosma01g18870

RNA processing > RNA 3'-end processing > snRNA maturation > DSP snRNA processing complex > component DSP4 (1):
- Zosma05g01950

RNA processing > RNA 3'-end processing > snRNA maturation > DSP snRNA processing complex > nuclease component CPSF73-I (2):
Zosma02g16730 Zosma02g16740
